Peptidoglycan degradation in Escherichia coli APEC O1

Class: Cell wall degradation. Proteins placed by automatic annotation (unreviewed entries).

Member. Genes: ycjI (APECO1_479, A0A0H2YYT3)
  L-alanyl-gamma-D-glutamyl-meso-2,6-diaminopimelate + H2O = L-alanyl-D-glutamate + meso-2,6-diaminopimelate [RHEA:28398]
